# Zc4h2
Organism: Mus musculus (translated from human by orthology)
Identifier: Q68FG0
Protein name: Zinc finger C4H2 domain-containing protein

Regulation collected from pathway and interaction resources:
Binding partners, no direction known: Pik3r1 [DOMINO, SPIKE; PMID 17474147]; Zfp617 [HuRI, IntAct; PMID 25416956, 31515488, 32296183]; Znf250 [HuRI, IntAct; PMID 25416956, 32296183]